A KEGG organism pathway
Organism: Novilysobacter luteus (Prokaryotes > Bacteria > other Gammaproteobacteria > Novilysobacter)
The steps and any description are KEGG's general ones. This genome's genes are matched to them by orthology.

Reaction sequence 1 (genes listed for only part of it):
Step 1: Acetyl-CoA => Pyruvate. Reaction R01196 or R10866. No gene is listed for this step.
Step 2: Pyruvate => Phosphoenolpyruvate. ATP + Pyruvate + H2O <=> AMP + Phosphoenolpyruvate + Orthophosphate (R00199, EC 2.7.9.2). Catalysed by pyruvate, water dikinase: ppsA (LYB30171_01351).
Step 3: Phosphoenolpyruvate => Oxaloacetate. Orthophosphate + Oxaloacetate <=> H2O + Phosphoenolpyruvate + CO2 (R00345, EC 4.1.1.31). Catalysed by phosphoenolpyruvate carboxylase: ppc (LYB30171_00317).
Step 4: Oxaloacetate => (S)-Malate. (S)-Malate + NAD+ <=> Oxaloacetate + NADH + H+ (R00342, EC 1.1.1.37). Catalysed by malate dehydrogenase: mdh (LYB30171_02037).
Step 5: (S)-Malate <=> Fumarate. (S)-Malate <=> Fumarate + H2O (R01082, EC 4.2.1.2). Catalysed by fumarate hydratase, class I: fumA (LYB30171_01248); fumarate hydratase, class II: fumC (LYB30171_01485).
Step 6: Fumarate <=> Succinate. Quinone + Succinate <=> Hydroquinone + Fumarate (R02164, EC 1.3.5.1). Catalysed by succinate dehydrogenase flavoprotein subunit: sdhA (LYB30171_01267); succinate dehydrogenase iron-sulfur subunit: sdhB (LYB30171_01268); succinate dehydrogenase cytochrome b subunit: sdhC (LYB30171_01265); succinate dehydrogenase membrane anchor subunit: LYB30171_01266.
Step 7: Succinate => Succinyl-CoA. ATP + Succinate + CoA <=> ADP + Orthophosphate + Succinyl-CoA (R00405, EC 6.2.1.5). Catalysed by succinyl-CoA synthetase alpha subunit: sucD (LYB30171_02212); succinyl-CoA synthetase beta subunit: sucC (LYB30171_02213).
Step 8: Succinyl-CoA => 2-Oxoglutarate. Reaction R01197. No gene is listed for this step.
Step 9: 2-Oxoglutarate => Isocitrate. Isocitrate + NADP+ <=> 2-Oxoglutarate + CO2 + NADPH + H+ (R00267, EC 1.1.1.42). Catalysed by isocitrate dehydrogenase: icd_1 (LYB30171_00072).
Step 10: Isocitrate => cis-Aconitate. Isocitrate <=> cis-Aconitate + H2O (R01900, EC 4.2.1.3). Catalysed by aconitate hydratase: acn (LYB30171_01410).
Step 11: cis-Aconitate => Citrate. Citrate <=> cis-Aconitate + H2O (R01325, EC 4.2.1.3). Catalysed by aconitate hydratase: acn.
Step 12: Citrate => (3S)-Citryl-CoA. Reaction R01322. No gene is listed for this step.
Step 13: (3S)-Citryl-CoA => Oxaloacetate + Acetyl-CoA. Reaction R00354. No gene is listed for this step.

Further reactions:
  Acetyl-CoA => Malonyl-CoA. ATP + Acetyl-CoA + HCO3- <=> ADP + Orthophosphate + Malonyl-CoA (R00742, EC 6.4.1.2). Catalysed by acetyl-CoA carboxylase, biotin carboxylase subunit: accC (LYB30171_00518); acetyl-CoA carboxylase carboxyl transferase subunit alpha: accA (LYB30171_01774); acetyl-CoA carboxylase carboxyl transferase subunit beta: accD (LYB30171_01572); acetyl-CoA carboxylase biotin carboxyl carrier protein: accB (LYB30171_00519).
  Acetoacetyl-CoA => Acetyl-CoA. 2 Acetyl-CoA <=> CoA + Acetoacetyl-CoA (R00238, EC 2.3.1.9). Catalysed by acetyl-CoA C-acetyltransferase: thlA (LYB30171_01090), fadI (LYB30171_02559).
  10-Formyltetrahydrofolate => 5,10-Methenyltetrahydrofolate. 5,10-Methenyltetrahydrofolate + H2O <=> 10-Formyltetrahydrofolate + H+ (R01655, EC 3.5.4.9). Catalysed by methylenetetrahydrofolate dehydrogenase (NADP+) / methenyltetrahydrofolate cyclohydrolase: folD (LYB30171_01343).
  5,10-Methenyltetrahydrofolate => 5,10-Methylenetetrahydrofolate. 5,10-Methylenetetrahydrofolate + NADP+ <=> 5,10-Methenyltetrahydrofolate + NADPH (R01220, EC 1.5.1.5). Catalysed by methylenetetrahydrofolate dehydrogenase (NADP+) / methenyltetrahydrofolate cyclohydrolase: folD.
  5,10-Methylenetetrahydrofolate => 5-Methyltetrahydrofolate. 5-Methyltetrahydrofolate + NAD+ <=> 5,10-Methylenetetrahydrofolate + NADH + H+ (R07168, EC 1.5.1.54). Catalysed by methylenetetrahydrofolate reductase (NADH): metF (LYB30171_00719).
  Acetate => Acetyl-CoA. ATP + Acetate + CoA <=> AMP + Diphosphate + Acetyl-CoA (R00235, EC 6.2.1.1). Catalysed by acetyl-CoA synthetase: acsA (LYB30171_02512).

Name of this pathway: Carbon fixation pathways in prokaryotes - Novilysobacter luteus
KEGG pathway llz00720
Class: Metabolism > Energy metabolism
